One subsystem of EMBL GEMs Alkalibacterium pelagium DSM 19183, a genome-scale metabolic model of Alkalibacterium pelagium DSM 19183: 18 reactions and 18 genes.
The model file names no subsystems; reactions are grouped by the subsystem or pathway that their identifiers have in BiGG, VMH, KEGG or MetaCyc, so a group may be only a fragment of its pathway.

reaction | equation | compartment | EC | gene rule | PMID
Aspartate carbamoyltransferase | L-Aspartate + Carbamoyl phosphate -> N-Carbamoyl-L-aspartate + H+ + Phosphate | cytosol | 2.1.3.2 | WP_091478872.1 | -
Dihydroorotase | (S)-Dihydroorotate + H2O <-> N-Carbamoyl-L-aspartate + H+ | cytosol | 3.5.2.3 | WP_091478870.1 | -
CTP synthase (glutamine) | ATP + L-Glutamine + H2O + UTP -> ADP + CTP + L-Glutamate + 2 H+ + Phosphate | cytosol | 6.3.4.2 | WP_091479962.1 | -
Orotidine-5'-phosphate decarboxylase | H+ + Orotidine 5'-phosphate -> CO2 + UMP | cytosol | 4.1.1.23 | WP_091478864.1 | -
Orotate phosphoribosyltransferase | Orotidine 5'-phosphate + Diphosphate <-> Orotate + 5-Phospho-alpha-D-ribose 1-diphosphate | cytosol | 2.4.2.10 | WP_091478862.1 | -
Glutamine phosphoribosyldiphosphate amidotransferase | L-Glutamine + H2O + 5-Phospho-alpha-D-ribose 1-diphosphate -> L-Glutamate + Diphosphate + 5-Phospho-beta-D-ribosylamine | cytosol | 2.4.2.14 | WP_091480092.1 | -
Phosphoribosylglycinamide synthase | ATP + Glycine + 5-Phospho-beta-D-ribosylamine <-> ADP + N1-(5-Phospho-D-ribosyl)glycinamide + H+ + Phosphate | cytosol | 6.3.4.13 | WP_091480084.1 | -
Phosphoribosylglycinamide formyltransferase | 10-Formyltetrahydrofolate + N1-(5-Phospho-D-ribosyl)glycinamide <-> N2-Formyl-N1-(5-phospho-D-ribosyl)glycinamide + H+ + 5,6,7,8-Tetrahydrofolate | cytosol | 2.1.2.2 | WP_091480315.1 | -
Phosphoribosylaminoimidazolecarboxamide formyltransferase | 10-Formyltetrahydrofolate + 5-Amino-1-(5-Phospho-D-ribosyl)imidazole-4-carboxamide <-> 5-Formamido-1-(5-phospho-D-ribosyl)imidazole-4-carboxamide + 5,6,7,8-Tetrahydrofolate | cytosol | 2.1.2.3 | WP_091480087.1 | -
Phosphoribosylaminoimidazolesuccinocarboxamide synthase | 5-amino-1-(5-phospho-D-ribosyl)imidazole-4-carboxylate + L-Aspartate + ATP -> (S)-2-[5-Amino-1-(5-phospho-D-ribosyl)imidazole-4-carboxamido]succinate + ADP + H+ + Phosphate | cytosol | 6.3.2.6 | WP_091480101.1 | -
Adenylosuccinate lyase | (S)-2-[5-Amino-1-(5-phospho-D-ribosyl)imidazole-4-carboxamido]succinate <-> 5-Amino-1-(5-Phospho-D-ribosyl)imidazole-4-carboxamide + Fumarate | cytosol | 4.3.2.2 | WP_091480080.1 | -
Adenylsuccinate lyase | N6-(1,2-Dicarboxyethyl)-AMP <-> AMP + Fumarate | cytosol | 4.3.2.2 | WP_091480080.1 | -
Fumarate dependent DHORD | (S)-Dihydroorotate + Fumarate -> Orotate + Succinate | cytosol | 1.3.98.1 | - | -
Adenylosuccinate synthase | L-Aspartate + GTP + IMP -> N6-(1,2-Dicarboxyethyl)-AMP + GDP + 2 H+ + Phosphate | cytosol | 6.3.4.4 | WP_091479524.1 | -
Guanylate kinase  GMPdATP | DATP + GMP <-> DADP + GDP | cytosol | 2.7.4.8 | WP_091478828.1 or WP_091480034.1 | -
GMP reductase | GMP + 2 H+ + NADPH -> IMP + NADP+ + Ammonium | cytosol | 1.7.1.7 | WP_091480032.1 | -
IMP dehydrogenase | H2O + IMP + NAD+ -> H+ + NADH + Xanthosine 5'-phosphate | cytosol | 1.1.1.205 | WP_091480211.1 or WP_091482425.1 | -
GMP synthase | ATP + L-Glutamine + H2O + Xanthosine 5'-phosphate -> AMP + L-Glutamate + GMP + 2 H+ + Diphosphate | cytosol | 6.3.5.2 | WP_091480213.1 | -

Subsystem: Purine and Pyrimidine Biosynthesis